Lipoprotein biosynthesis (diacylglyceryl transfer) in Texcoconibacillus texcoconensis

Class: Protein modification. Proteins placed by automatic annotation (unreviewed entries).

Member: phosphatidylglycerol--prolipoprotein diacylglyceryl transferase (EC 2.5.1.145). Genes: lgt (HNQ41_001623, A0A840QPU4)
  L-cysteinyl-[prolipoprotein] + a 1,2-diacyl-sn-glycero-3-phospho-(1'-sn-glycerol) = an S-1,2-diacyl-sn-glyceryl-L-cysteinyl-[prolipoprotein] + sn-glycerol 1-phosphate + H(+) [RHEA:56712]
